N-acetylneuraminate metabolism in Chrysolophus pictus

Class: Amino-sugar metabolism. Proteins placed by automatic annotation (unreviewed entries).

Member: N-acylneuraminate cytidylyltransferase (EC 2.7.7.43). Genes: ENSCPIG00010014168.1 (A0A8C3LZN0)
  an N-acylneuraminate + CTP = a CMP-N-acyl-beta-neuraminate + diphosphate [RHEA:11344]
